Organism: Mus musculus (translated from human by orthology)
Evidence: text mining, prediction, high-throughput screens or automatic expansion of pathway diagrams; not curated as such by hand

Text-mined or predicted regulation:
Isl1 (Insulin gene enhancer protein ISL-1) induces transcription of [this gene product] [GEREDB; PMID 18003851]
[this gene product] ([this gene product]) induces transcription of [this gene product] [ExTRI; PMID 17919464]
Vsx2 (Visual system homeobox 2) induces transcription of [this gene product] [ExTRI; PMID 17919464]
Transcription factors without a cited paper, each regulates transcription of [this gene product]: Cebpa, Ctcf, E2f4, Esr1, Ets1, Fos, Gata3, Hnf4a, Mitf, Stat1, Tfap2c [PAZAR, DoRothEA confidence D]; Pcgf2 [ReMap, DoRothEA confidence D]

Target: Vsx1
Identifier: Q91V10
Protein name: Visual system homeobox 1